Organism: Glycine max
Source: MapMan bin assignment (PLAZA 5.0)

Genes assigned to this bin (16):
- Glyma.04G016100
- LOC100775577 (probable protein phosphatase 2C 47)
- LOC100778015 (probable protein phosphatase 2C 27)
- LOC100781874 (probable protein phosphatase 2C 47)
- LOC100781949 (probable protein phosphatase 2C 13)
- LOC100782648 (probable protein phosphatase 2C 27)
- LOC100785388 (probable protein phosphatase 2C 49)
- LOC100786416 (probable protein phosphatase 2C 47)
- LOC100798957 (probable protein phosphatase 2C 13)
- LOC100804558 (probable protein phosphatase 2C 22)
- LOC100804629 (probable protein phosphatase 2C 27)
- LOC100813157 (probable protein phosphatase 2C 27-like)
- LOC100815725 (probable protein phosphatase 2C 57)
- LOC100819791 (probable protein phosphatase 2C 49-like)
- LOC100820303 (probable protein phosphatase 2C 27)
- LOC121172626 (probable protein phosphatase 2C 27)

MapMan bin: RNA biosynthesis > transcriptional regulation > phosphatase-type transcription factor (DBP)
Identifier: 15.5.36
Parent bin: RNA biosynthesis > transcriptional regulation
